Organism: Desulfurivibrio alkaliphilus AHT 2, genome GCF_000092205.1 (Thermodesulfobacteriota); 7 of 12 orthologous groups of one pathway present.

- RlmE, 23S rRNA U2552 (ribose-2'-O)-methylase RlmE/FtsJ (COG0293; EC 2.1.1.166): DAAHT2_RS06165 (WP_013163436.1, 197 aa)
  uridine(2552) in 23S rRNA + S-adenosyl-L-methionine = 2'-O-methyluridine(2552) in 23S rRNA + S-adenosyl-L-homocysteine + H(+)
- RlmH, 23S rRNA pseudoU1915 N3-methylase RlmH (COG1576; EC 2.1.1.177): DAAHT2_RS03590 (WP_013162938.1, 156 aa)
  pseudouridine(1915) in 23S rRNA + S-adenosyl-L-methionine = N(3)-methylpseudouridine(1915) in 23S rRNA + S-adenosyl-L-homocysteine + H(+)
- RlmL, 23S rRNA G2445 N2-methylase RlmL (COG0116; EC 2.1.1.173): DAAHT2_RS13040 (WP_013164746.1, 383 aa)
  guanosine(2445) in 23S rRNA + S-adenosyl-L-methionine = N(2)-methylguanosine(2445) in 23S rRNA + S-adenosyl-L-homocysteine + H(+)
- RlmN, 23S rRNA A2503 and tRNA A37 adenine C2-methylase RlmN (COG0820; EC 2.1.1.192): DAAHT2_RS04030 (WP_013163029.1, 354 aa)
  (1) adenosine(2503) in 23S rRNA + 2 reduced [2Fe-2S]-[ferredoxin] + 2 S-adenosyl-L-methionine = 2-methyladenosine(2503) in 23S rRNA + 5'-deoxyadenosine + L-methionine + 2 oxidized [2Fe-2S]-[ferredoxin] + S-adenosyl-L-homocysteine. (2) adenosine(37) in tRNA + 2 reduced [2Fe-2S]-[ferredoxin] + 2 S-adenosyl-L-methionine = 2-methyladenosine(37) in tRNA + 5'-deoxyadenosine + L-methionine + 2 oxidized [2Fe-2S]-[ferredoxin] + S-adenosyl-L-homocysteine
- RlhA, 23S rRNA C2501 and tRNA U34 5'-hydroxylation protein RlhA/YrrN/YrrO (COG0826): DAAHT2_RS09705 (WP_013164115.1, 436 aa), DAAHT2_RS13720 (WP_013162741.1, 789 aa)
- RluA, 23S rRNA- or tRNA-specific pseudouridine synthase RluA (COG0564; EC 5.4.99.28;EC 5.4.99.29): DAAHT2_RS00805 (WP_013162395.1, 334 aa), DAAHT2_RS03090 (WP_041719266.1, 322 aa)
  uridine(32) in tRNA = pseudouridine(32) in tRNA; uridine(746) in 23S rRNA = pseudouridine(746) in 23S rRNA
- YhaM, 23S rRNA maturation 3'-5' exoribonuclease YhaM (COG3481): DAAHT2_RS09565 (WP_013164087.1, 381 aa)
Not found in this genome: RlmF (COG3129), RlmJ (COG2961), RlmK (COG1092), RlmM (COG2933), MrnC (COG1939)

Pathway or system: 23S rRNA modification.
